Organism: Avicennia marina
Source: MapMan bin assignment (PLAZA 5.0)

Genes assigned to this bin (2):
- MSTRG.19386
- MSTRG.26532

MapMan bin: Protein biosynthesis > ribosome biogenesis > large ribosomal subunit (LSU) > LSU proteome > component RPP3
Identifier: 17.1.2.1.48
Parent bin: Protein biosynthesis > ribosome biogenesis > large ribosomal subunit (LSU) > LSU proteome
